# External stimuli response > toxic compounds > arsenic

Organism: Citrus clementina
Source: MapMan bin assignment (PLAZA 5.0)

External stimuli response > toxic compounds > arsenic > arsenate reductase (ACR2) (1):
- LOC18038582 (dual specificity phosphatase Cdc25)

External stimuli response > toxic compounds > arsenic > arsenate reductase (HAC) (3):
Ciclev10026691m.g, LOC18036458, LOC18034279

External stimuli response > toxic compounds > arsenic > glutathione-mediated detoxification (12):
- Ciclev10010553m.g
- Ciclev10033464m.g
- LOC18039297 (glutathione S-transferase L3)
- LOC18040017 (glutathione S-transferase L3)
- LOC18040018 (glutathione S-transferase L3)
- LOC18042783 (glutathione S-transferase L3)
- LOC18042805 (glutathione S-transferase L3)
- LOC18043062 (glutathione S-transferase L3)
- LOC18048031 (glutathione gamma-glutamylcysteinyltransferase 1)
- LOC18048035 (glutathione gamma-glutamylcysteinyltransferase 3)
- LOC18048036 (glutathione gamma-glutamylcysteinyltransferase 3)
- LOC18048037 (glutathione gamma-glutamylcysteinyltransferase 1)

External stimuli response > toxic compounds > arsenic > vacuolar sequestration (2):
LOC18052594 LOC18052595

Identifier: 26.7.2
Parent bin: External stimuli response > toxic compounds
Child terms with annotated genes: External stimuli response > toxic compounds > arsenic > arsenate reductase (ACR2) (1); External stimuli response > toxic compounds > arsenic > arsenate reductase (HAC) (3); External stimuli response > toxic compounds > arsenic > glutathione-mediated detoxification (12); External stimuli response > toxic compounds > arsenic > vacuolar sequestration (2)
